Glyoxylate cycle in [Bacillus] selenitireducens MLS10

Class: Carbohydrate metabolism. Proteins placed by automatic annotation (unreviewed entries).

Sub-pathway: (S)-malate from isocitrate
Step 2 of 2: malate synthase (EC 2.3.3.9). Genes: Bsel_1569 (D6XTE4)
  glyoxylate + acetyl-CoA + H2O = (S)-malate + CoA + H(+) [RHEA:18181]
